Purine biosynthesis in Dermatobacter hominis Kera-3

Genome GCF_020715685.1 (Actinomycetota); 17 of 20 orthologous groups present.

- PurF, Glutamine phosphoribosylpyrophosphate amidotransferase (COG0034; EC 2.4.2.14): LH044_RS12140 (WP_227755849.1, 543 aa)
- PurD, Phosphoribosylamine-glycine ligase (COG0151; EC 6.3.4.13): LH044_RS12200 (WP_227755861.1, 409 aa)
- PurN, Folate-dependent phosphoribosylglycinamide formyltransferase (COG0299; EC 2.1.2.2): LH044_RS10635 (WP_227760009.1, 199 aa)
- PurU, Formyltetrahydrofolate hydrolase (COG0788; EC 3.5.1.10): LH044_RS20275 (WP_227757458.1, 285 aa)
- PurL1, Phosphoribosylformylglycinamidine (FGAM) synthase, synthetase domain (COG0046; EC 6.3.5.3): LH044_RS12155 (WP_227755852.1, 757 aa)
- PurL2, Phosphoribosylformylglycinamidine (FGAM) synthase, glutamine amidotransferase domain (COG0047; EC 6.3.5.3): LH044_RS12165 (WP_227755854.1, 228 aa)
- PurS, Phosphoribosylformylglycinamidine (FGAM) synthase, PurS subunit (COG1828; EC 6.3.5.3): LH044_RS12170 (WP_227755855.1, 89 aa)
- PurM, Phosphoribosylaminoimidazole (AIR) synthetase (COG0150; EC 6.3.3.1): LH044_RS12135 (WP_227755848.1, 345 aa)
- PurK, Phosphoribosylaminoimidazole carboxylase (NCAIR synthetase) (COG0026; EC 6.3.4.18): LH044_RS12195 (WP_227755860.1, 406 aa)
- PurE, Phosphoribosylcarboxyaminoimidazole (NCAIR) mutase (COG0041; EC 5.4.99.18): LH044_RS12190 (WP_227755859.1, 167 aa)
- PurC, Phosphoribosylaminoimidazole-succinocarboxamide (SAICAR) synthase (COG0152; EC 6.3.2.6): LH044_RS12175 (WP_227755856.1, 301 aa)
- PurB, Adenylosuccinate lyase (COG0015; EC 4.3.2.2): LH044_RS12180 (WP_227755857.1, 473 aa)
- PurH, Phosphoribosylaminoimidazolecarboxamide formyltransferase (AICAR transformylase) (COG0138; EC 2.1.2.3): LH044_RS10630 (WP_227760008.1, 514 aa)
- PurA, Adenylosuccinate synthase (COG0104; EC 6.3.4.4): LH044_RS12210 (WP_227755863.1, 426 aa)
- GuaB, IMP dehydrogenase/GMP reductase (COG0516; EC 1.1.1.205): LH044_RS10735 (WP_227760028.1, 383 aa), LH044_RS10760 (WP_227760033.1, 504 aa)
- GuaA1, GMP synthase, glutamine amidotransferase domain (COG0518; EC 6.3.5.2): LH044_RS09075 (WP_227759707.1, 248 aa), LH044_RS09490 (WP_227759787.1, 228 aa), LH044_RS10730 (WP_227760027.1, 532 aa)
- GuaA2, GMP synthase, PP-ATPase domain/subunit (COG0519; EC 6.3.5.2): LH044_RS10730 (WP_227760027.1, 532 aa)
Not found in this genome: PurT (COG0027), PurP (COG1759), PurO (COG3363)
